Glycerol degradation via glycerol kinase pathway in Micromonospora orduensis

Class: Polyol metabolism. Proteins placed by automatic annotation (unreviewed entries).

Sub-pathway: sn-glycerol 3-phosphate from glycerol
Step 1 of 1: glycerol kinase (EC 2.7.1.30). Genes: glpK (FHG89_14660, A0A5C4QPC8), glpK (FHG89_14645, A0A5C4QSY5)
  glycerol + ATP = sn-glycerol 3-phosphate + ADP + H(+) [RHEA:21644]
